Pathway: Sulfur metabolism - Mycobacterium ostraviense
KEGG pathway mot00920
Organism: Mycobacterium ostraviense (Prokaryotes > Bacteria > Actinomycetota > Mycobacterium)
Derived from the reference map by orthology, which does not show that the pathway is active here.
Only part of this genome's gene assignments is listed here.
Class: Metabolism > Energy metabolism

Cysteine biosynthesis, serine => cysteine (module M00021, complete in this genome)
1. L-Serine => O-Acetyl-L-serine. L-Serine + Acetyl-CoA <=> O-Acetyl-L-serine + CoA (R00586, EC 2.3.1.30). Catalysed by serine O-acetyltransferase: LTS72_02710, cysE (LTS72_06525).
2. O-Acetyl-L-serine + Hydrogen sulfide => L-Cysteine. O-Acetyl-L-serine + Hydrogen sulfide <=> L-Cysteine + Acetate (R00897, EC 2.5.1.47). Catalysed by cysteine synthase: cysK (LTS72_06530).

Further reactions
  Sulfate <=> Adenylyl sulfate. ATP + Sulfate <=> Diphosphate + Adenylyl sulfate (R00529, EC 2.7.7.4). Catalysed by bifunctional enzyme CysN/CysC: cysC (LTS72_04695).
  Adenylyl sulfate => 3'-Phosphoadenylyl sulfate. ATP + Adenylyl sulfate <=> ADP + 3'-Phosphoadenylyl sulfate (R00509, EC 2.7.1.25). Catalysed by bifunctional enzyme CysN/CysC: cysC.
  3'-Phosphoadenylyl sulfate => Adenylyl sulfate. 3'-Phosphoadenylyl sulfate + H2O <=> Adenylyl sulfate + Orthophosphate (R00508, EC 3.1.3.7). Catalysed by 3'(2'), 5'-bisphosphate nucleotidase: LTS72_08810.
  O-Succinyl-L-homoserine + Hydrogen sulfide => Succinate + L-Homocysteine. O-Succinyl-L-homoserine + Hydrogen sulfide <=> L-Homocysteine + Succinate (R01288, EC 2.5.1.48). Catalysed by cystathionine gamma-synthase: LTS72_03240.

Other genes on the map
  cysT (LTS72_06135): sulfate/thiosulfate transport system permease protein [K02046]
  cysW (LTS72_06140): sulfate/thiosulfate transport system permease protein [K02047]
  LTS72_06130: extracellular solute-binding protein [K23163]

Modules complete in this genome
  Cysteine biosynthesis, serine => cysteine (M00021)
